Organism: Vibrio casei. Proteins placed by automatic annotation (unreviewed entries).

Sub-pathway: GMP from guanine
Step 1 of 1: hypoxanthine phosphoribosyltransferase (EC 2.4.2.8); xanthine phosphoribosyltransferase (EC 2.4.2.22). Genes: gpt (CIK83_08920, A0A368LP76)
  GMP + diphosphate = guanine + 5-phospho-alpha-D-ribose 1-diphosphate [RHEA:25424]
  IMP + diphosphate = hypoxanthine + 5-phospho-alpha-D-ribose 1-diphosphate [RHEA:17973]
  XMP + diphosphate = xanthine + 5-phospho-alpha-D-ribose 1-diphosphate [RHEA:10800]

Not placed at a step:
Member: inosine kinase (EC 2.7.1.73). Genes: gsk (CIK83_04915, A0A368LME4)
  inosine + ATP = IMP + ADP + H(+) [RHEA:21140]
  guanosine + ATP = GMP + ADP + H(+) [RHEA:27710]

Pathway: GMP biosynthesis via salvage pathway (purine metabolism) in Vibrio casei.
